Organism: Sylvia atricapilla. Proteins placed by automatic annotation (unreviewed entries).

Sub-pathway: dimethylallyl diphosphate from isopentenyl diphosphate
Step 1 of 1: isopentenyl-diphosphate Delta-isomerase (EC 5.3.3.2). Genes: Idi1 (SYLATR_R13033, A0A7K7EAS9)
  isopentenyl diphosphate = dimethylallyl diphosphate [RHEA:23284]

Pathway: dimethylallyl diphosphate biosynthesis (isoprenoid biosynthesis) in Sylvia atricapilla.
